Pentose phosphate pathway in Dellaglioa algida DSM 15638

Class: Carbohydrate degradation. Proteins placed by automatic annotation (unreviewed entries).

Sub-pathway: D-ribose 5-phosphate from D-ribulose 5-phosphate (non-oxidative stage)
Step 1 of 1: ribose-5-phosphate isomerase (EC 5.3.1.6). Genes: rpiA (FC66_GL001161, A0A0R1HH40)
  aldehydo-D-ribose 5-phosphate = D-ribulose 5-phosphate [RHEA:14657]

Sub-pathway: D-ribulose 5-phosphate from D-glucose 6-phosphate (oxidative stage)
Step 1 of 3: glucose-6-phosphate dehydrogenase (NADP(+)) (EC 1.1.1.49); glucose-6-phosphate dehydrogenase [NAD(P)(+)] (EC 1.1.1.363). Genes: zwf (FC66_GL001515, A0A0R1HG53)
  D-glucose 6-phosphate + NADP(+) = 6-phospho-D-glucono-1,5-lactone + NADPH + H(+) [RHEA:15841]
Step 3 of 3: phosphogluconate dehydrogenase (NADP(+)-dependent, decarboxylating) (EC 1.1.1.44). Genes: FC66_GL000071 (A0A0R1HJB5)
  6-phospho-D-gluconate + NADP(+) = D-ribulose 5-phosphate + CO2 + NADPH [RHEA:10116]
